Organism: Jejubacter calystegiae KSNA2, genome GCF_005671395.1 (Gammaproteobacteria); 8 of 8 orthologous groups of one pathway present.

- Zwf, Glucose-6-phosphate dehydrogenase (COG0364; EC 1.1.1.49): FEM41_RS20315 (WP_138097987.1, 492 aa)
  D-glucose 6-phosphate + NADP(+) = 6-phospho-D-glucono-1,5-lactone + NADPH + H(+)
- Pgl, 6-phosphogluconolactonase (COG0363; EC 3.1.1.31): FEM41_RS13260 (WP_138099195.1, 266 aa)
  6-phospho-D-glucono-1,5-lactone + H2O = 6-phospho-D-gluconate + H(+)
- Gnd, 6-phosphogluconate dehydrogenase (COG0362; EC 1.1.1.44): FEM41_RS21445 (WP_138098253.1, 470 aa)
  6-phospho-D-gluconate + NADP(+) = D-ribulose 5-phosphate + CO2 + NADPH
- Rpe, Ribulose-5-phosphate 3-epimerase (COG0036; EC 5.1.3.1): FEM41_RS03585 (WP_138094514.1, 225 aa), FEM41_RS18730 (WP_138097697.1, 225 aa)
  D-ribulose 5-phosphate = D-xylulose 5-phosphate
- RpiA, Ribose 5-phosphate isomerase A (COG0120; EC 5.3.1.6): FEM41_RS00865 (WP_138093438.1, 219 aa)
  aldehydo-D-ribose 5-phosphate = D-ribulose 5-phosphate
- RpiB, Ribose 5-phosphate isomerase B (COG0698; EC 5.3.1.6): FEM41_RS05125 (WP_138094968.1, 153 aa), FEM41_RS20740 (WP_138098063.1, 212 aa)
  aldehydo-D-ribose 5-phosphate = D-ribulose 5-phosphate
- TktA, Transketolase (COG0021; EC 2.2.1.1): FEM41_RS00905 (WP_138093459.1, 663 aa), FEM41_RS23080 (WP_196240474.1, 667 aa)
  D-sedoheptulose 7-phosphate + D-glyceraldehyde 3-phosphate = aldehydo-D-ribose 5-phosphate + D-xylulose 5-phosphate
- TalB, Transaldolase (COG0176; EC 2.2.1.2): FEM41_RS05235 (WP_138094988.1, 220 aa), FEM41_RS08415 (WP_138099137.1, 316 aa), FEM41_RS09190 (WP_138095686.1, 317 aa), FEM41_RS23075 (WP_138098830.1, 316 aa)
  D-sedoheptulose 7-phosphate + D-glyceraldehyde 3-phosphate = D-erythrose 4-phosphate + beta-D-fructose 6-phosphate

Pathway or system: Pentose phosphate pathway.
